Organism: Acinetobacter bouvetii DSM 14964 = CIP 107468. Proteins placed by automatic annotation (unreviewed entries).

Sub-pathway: isocitrate from oxaloacetate
Step 1 of 2: citrate synthase (unknown stereospecificity) (EC 2.3.3.16); citrate (Si)-synthase (EC 2.3.3.1). Genes: F941_00852 (N9CCK9)
  oxaloacetate + acetyl-CoA + H2O = citrate + CoA + H(+) [RHEA:16845]
Step 1 of 2: citrate synthase (unknown stereospecificity) (EC 2.3.3.16); citrate (Si)-synthase (EC 2.3.3.1); 2-methylcitrate synthase (EC 2.3.3.5). Genes: F941_02159 (N9DI97), F941_01706 (N9DQH0)
  oxaloacetate + acetyl-CoA + H2O = citrate + CoA + H(+) [RHEA:16845]
  propanoyl-CoA + oxaloacetate + H2O = (2S,3S)-2-methylcitrate + CoA + H(+) [RHEA:23780]
Step 2 of 2: aconitate hydratase (EC 4.2.1.3); 2-methylisocitrate dehydratase (EC 4.2.1.99). Genes: F941_01349 (N9DRZ5)
  citrate = D-threo-isocitrate [RHEA:10336]
  (2S,3R)-3-hydroxybutane-1,2,3-tricarboxylate = 2-methyl-cis-aconitate + H2O [RHEA:17941]

Sub-pathway: succinate from succinyl-CoA (ligase route)
Step 1 of 1: succinate--CoA ligase (ADP-forming) (EC 6.2.1.5); succinate--CoA ligase (GDP-forming) (EC 6.2.1.4). Genes: sucD (F941_00861, N9CDK9), sucC (F941_00860, N9DSF6)
  succinate + ATP + CoA = succinyl-CoA + ADP + phosphate [RHEA:17661]
  GTP + succinate + CoA = succinyl-CoA + GDP + phosphate [RHEA:22120]

Sub-pathway: fumarate from succinate (eukaryal route)
Step 1 of 1: succinate dehydrogenase (EC 1.3.5.1). Genes: F941_00855 (N9DSF0)
  a quinone + succinate = fumarate + a quinol [RHEA:40523]

Sub-pathway: (S)-malate from fumarate
Step 1 of 1: fumarate hydratase (EC 4.2.1.2). Genes: fumC (F941_01476, N9DPT6)
  (S)-malate = fumarate + H2O [RHEA:12460]

Not placed at a step:
Other members. Genes: F941_00854 (N9DLH2)

Pathway: tricarboxylic acid cycle (carbohydrate metabolism) in Acinetobacter bouvetii DSM 14964 = CIP 107468.
